Organism: Marivita hallyeonensis. Proteins placed by automatic annotation (unreviewed entries).

Sub-pathway: pyridoxal 5'-phosphate from pyridoxine 5'-phosphate
Step 1 of 1: pyridoxal 5'-phosphate synthase (EC 1.4.3.5). Genes: pdxH (SAMN05443551_1530, A0A1M5QY50)
  pyridoxine 5'-phosphate + O2 = pyridoxal 5'-phosphate + H2O2 [RHEA:15149]
  pyridoxamine 5'-phosphate + O2 + H2O = pyridoxal 5'-phosphate + H2O2 + NH4(+) [RHEA:15817]

Pathway: pyridoxal 5'-phosphate salvage (cofactor metabolism) in Marivita hallyeonensis.
